Organism: Arcobacter nitrofigilis DSM 7299. Proteins placed by automatic annotation (unreviewed entries).

Sub-pathway: malonyl-CoA from acetyl-CoA
Step 1 of 1: biotin carboxylase (EC 6.3.4.14). Genes: Arnit_0133 (D5V467)
  N(6)-biotinyl-L-lysyl-[protein] + hydrogencarbonate + ATP = N(6)-carboxybiotinyl-L-lysyl-[protein] + ADP + phosphate + H(+) [RHEA:13501]
Step 1 of 1: acetyl-CoA carboxytransferase (EC 2.1.3.15). Genes: accA (Arnit_0494, D5UZC2), accD (Arnit_0702, D5V2D4)
  N(6)-carboxybiotinyl-L-lysyl-[protein] + acetyl-CoA = N(6)-biotinyl-L-lysyl-[protein] + malonyl-CoA [RHEA:54728]

Pathway: malonyl-CoA biosynthesis (lipid metabolism) in Arcobacter nitrofigilis DSM 7299.
